Organism: Gossypium hirsutum
Source: MapMan bin assignment (PLAZA 5.0)

Genes assigned to this bin (7):
Gohir.A02G062700 Gohir.A05G246400 Gohir.A05G271000 Gohir.A06G111300 Gohir.D02G068300 Gohir.D05G247900 Gohir.D06G115600

MapMan bin: Protein biosynthesis > ribosome biogenesis > small ribosomal subunit (SSU) > SSU proteome > component RPS18
Identifier: 17.1.3.1.20
Parent bin: Protein biosynthesis > ribosome biogenesis > small ribosomal subunit (SSU) > SSU proteome
